KBase model GCF_000010585.1: Pyrimidine metabolism
Organism: Macrococcoides caseolyticum JCSC5402
52 reactions and 34 genes.
The model file names no subsystems; reactions are grouped by the subsystem or pathway that their identifiers have in BiGG, VMH, KEGG or MetaCyc, so a group may be only a fragment of its pathway.

1. ATP:CMP phosphotransferase (rxn00364_c0), EC 2.7.4.14, 2.7.4.25
   ATP + CMP + H+ <-> ADP + CDP  (cytosol)
   Genes: MCCL_RS06300
   KEGG R00512

2. 2'-Deoxycytidine diphosphate:oxidized-thioredoxin 2'-oxidoreductase (rxn06076_c0), EC 1.17.4.1
   CDP + trdrd -> H2O + dCDP + trdox  (cytosol)
   Genes: MCCL_RS02605 and MCCL_RS02600 and MCCL_RS02610
   KEGG R02024

3. ATP:dCDP phosphotransferase (rxn01673_c0), EC 2.7.4.6
   ATP + dCDP <-> ADP + dCTP  (cytosol)
   Genes: MCCL_RS06250
   KEGG R02326

4. dCTP:cytidine 5'-phosphotransferase (rxn01705_c0), EC 2.7.1.48
   dCTP + Cytidine <-> CMP + H+ + dCDP  (cytosol)
   Genes: MCCL_RS06955
   KEGG R02371

5. ATP:dCMP phosphotransferase (rxn01219_c0), EC 2.7.4.14, 2.7.4.25
   ATP + H+ + dCMP <-> ADP + dCDP  (cytosol)
   Genes: MCCL_RS06300
   KEGG R01665

6. dCTP:uridine 5'-phosphotransferase (rxn01674_c0), EC 2.7.1.48
   Uridine + dCTP <-> H+ + UMP + dCDP  (cytosol)
   Genes: MCCL_RS06955
   KEGG R02327

7. dATP:uridine 5'-phosphotransferase (rxn01129_c0), EC 2.7.1.48
   dATP + Uridine <-> H+ + UMP + dADP  (cytosol)
   Genes: MCCL_RS06955
   KEGG R01549

8. dTTP:uridine 5'-phosphotransferase (rxn01516_c0), EC 2.7.1.48
   Uridine + TTP <-> H+ + UMP + dTDP  (cytosol)
   Genes: MCCL_RS06955
   KEGG R02097

9. UTP:uridine 5'-phosphotransferase (rxn00712_c0), EC 2.7.1.48
   UTP + Uridine <-> UDP + H+ + UMP  (cytosol)
   Genes: MCCL_RS06955
   KEGG R00967

10. dGTP:uridine 5'-phosphotransferase (rxn01370_c0), EC 2.7.1.48
   dGTP + Uridine <-> H+ + UMP + dGDP  (cytosol)
   Genes: MCCL_RS06955
   KEGG R01880

11. GTP:uridine 5'-phosphotransferase (rxn00713_c0), EC 2.7.1.48
   GTP + Uridine <-> GDP + H+ + UMP  (cytosol)
   Genes: MCCL_RS06955
   KEGG R00968

12. ATP:uridine 5'-phosphotransferase (rxn00709_c0), EC 2.7.1.48
   ATP + Uridine <-> ADP + H+ + UMP  (cytosol)
   Genes: MCCL_RS06955
   KEGG R00964

13. dUTP:uridine 5'-phosphotransferase (rxn01679_c0), EC 2.7.1.48
   Uridine + dUTP <-> H+ + UMP + dUDP  (cytosol)
   Genes: MCCL_RS06955
   KEGG R02332

14. ITP:uridine 5'-phosphotransferase (rxn00715_c0), EC 2.7.1.48
   ITP + Uridine <-> H+ + IDP + UMP  (cytosol)
   Genes: MCCL_RS06955
   KEGG R00970

15. ITP:cytidine 5'-phosphotransferase (rxn00707_c0), EC 2.7.1.48
   ITP + Cytidine <-> CMP + H+ + IDP  (cytosol)
   Genes: MCCL_RS06300
   KEGG R00962

16. dUTP:cytidine 5'-phosphotransferase (rxn01706_c0), EC 2.7.1.48
   dUTP + Cytidine <-> CMP + H+ + dUDP  (cytosol)
   Genes: MCCL_RS06955
   KEGG R02372

17. ATP:dUDP phosphotransferase (rxn01678_c0), EC 2.7.4.6
   ATP + dUDP <-> ADP + dUTP  (cytosol)
   Genes: MCCL_RS06250
   KEGG R02331

18. dGTP:cytidine 5'-phosphotransferase (rxn01510_c0), EC 2.7.1.48
   dGTP + Cytidine <-> CMP + H+ + dGDP  (cytosol)
   Genes: MCCL_RS06955
   KEGG R02091

19. dTTP:cytidine 5'-phosphotransferase (rxn01515_c0), EC 2.7.1.48
   TTP + Cytidine <-> CMP + H+ + dTDP  (cytosol)
   Genes: MCCL_RS06955
   KEGG R02096

20. ATP:dTDP phosphotransferase (rxn01512_c0), EC 2.7.4.6
   ATP + dTDP <-> ADP + TTP  (cytosol)
   Genes: MCCL_RS06250
   KEGG R02093

21. ATP:dTMP phosphotransferase (rxn01513_c0), EC 2.7.4.12, 2.7.4.13, 2.7.4.9
   ATP + H+ + dTMP <-> ADP + dTDP  (cytosol)
   Genes: MCCL_RS10780
   KEGG R02094

22. dATP:cytidine 5'-phosphotransferase (rxn01128_c0), EC 2.7.1.48
   dATP + Cytidine <-> CMP + H+ + dADP  (cytosol)
   Genes: MCCL_RS06955
   KEGG R01548

23. NADPH:oxidized-thioredoxin oxidoreductase (rxn05289_c0), EC 1.6.4.5, 1.8.1.9
   NADPH + H+ + trdox <-> NADP + trdrd  (cytosol)
   Genes: MCCL_RS02785 and MCCL_RS00850 and MCCL_RS06310
   KEGG R02016

24. 2'-Deoxyuridine 5'-triphosphate:oxydized-thioredoxin 2'-oxidoreductase (rxn05235_c0), EC 1.17.4.2
   CTP + trdrd -> H2O + dCTP + trdox  (cytosol)
   Genes: MCCL_RS10185
   KEGG R02022

25. 2'-Deoxyuridine 5'-triphosphate:oxydized-thioredoxin 2'-oxidoreductase (rxn05236_c0), EC 1.17.4.2
   UTP + trdrd -> H2O + dUTP + trdox  (cytosol)
   Genes: MCCL_RS10185
   KEGG R02023

26. 2'-Deoxyuridine 5'-diphosphate:oxidized-thioredoxin 2'-oxidoreductase (rxn06075_c0), EC 1.17.4.1
   UDP + trdrd -> H2O + dUDP + trdox  (cytosol)
   Genes: MCCL_RS02605 and MCCL_RS02600 and MCCL_RS02610
   KEGG R02018

27. ATP:CDP phosphotransferase (rxn00409_c0), EC 2.7.4.6
   ATP + CDP <-> ADP + CTP  (cytosol)
   Genes: MCCL_RS06250
   KEGG R00570

28. UTP:ammonia ligase(ADP-forming) (rxn00410_c0), EC 6.3.4.2
   ATP + NH3 + UTP <-> ADP + Phosphate + CTP + 2 H+  (cytosol)
   Genes: MCCL_RS10015
   KEGG R00571

29. Orotidine-5'-phosphate:diphosphate phospho-alpha-D-ribosyl-transferase (rxn01362_c0), EC 2.4.2.10
   PRPP + Orotate -> PPi + H+ + Orotidylic acid  (cytosol)
   Genes: MCCL_RS04210
   KEGG R01870

30. orotidine-5'-phosphate carboxy-lyase (UMP-forming) (rxn00710_c0), EC 4.1.1.23
   H+ + Orotidylic acid -> CO2 + UMP  (cytosol)
   Genes: MCCL_RS04205
   KEGG R00965

31. (S)-Dihydroorotate amidohydrolase (rxn01465_c0), EC 3.5.2.3
   H2O + S-Dihydroorotate <-> H+ + N-Carbamoyl-L-aspartate  (cytosol)
   Genes: MCCL_RS04180
   KEGG R01993

32. GTP:cytidine 5'-phosphotransferase (rxn00369_c0), EC 2.7.1.-, 2.7.1.48
   GTP + Cytidine <-> GDP + CMP + H+  (cytosol)
   Genes: MCCL_RS06955
   KEGG R00517

33. ATP:deoxycitidine 5'-phosphotransferase (rxn01220_c0), EC 2.7.1.145, 2.7.1.74
   ATP + Deoxycytidine <-> ADP + H+ + dCMP  (cytosol)
   Genes: MCCL_RS10375
   KEGG R01666

34. dCMP aminohydrolase (rxn01217_c0), EC 3.5.4.12
   H2O + H+ + dCMP -> NH3 + dUMP  (cytosol)
   Genes: MCCL_RS06890
   KEGG R01663

35. ATP:deoxyuridine 5'-phosphotransferase (rxn01518_c0), EC 2.7.1.21
   ATP + Deoxyuridine <-> ADP + H+ + dUMP  (cytosol)
   Genes: MCCL_RS09970
   KEGG R02099

36. 5,10-Methylenetetrahydrofolate:dUMP C-methyltransferase (rxn01520_c0), EC 2.1.1.45
   5-10-Methylenetetrahydrofolate + dUMP -> dTMP + Dihydrofolate  (cytosol)
   Genes: MCCL_RS06045
   KEGG R02101

37. ATP:thymidine 5'-phosphotransferase (rxn01143_c0), EC 2.7.1.21
   ATP + Thymidine <-> ADP + H+ + dTMP  (cytosol)
   Genes: MCCL_RS09970
   KEGG R01567

38. 2',3'-Cyclic CMP 3'-nucleotidohydrolase (rxn02762_c0), EC 3.1.4.16
   H2O + 2',3'-Cyclic CMP -> H+ + 3'-CMP  (cytosol)
   Genes: MCCL_RS03460
   KEGG R03929

39. 2',3'-Cyclic UMP 3'-nucleotidohydrolase (rxn02522_c0), EC 3.1.4.16
   H2O + 2',3'-Cyclic UMP -> H+ + 3'-UMP  (cytosol)
   Genes: MCCL_RS03460
   KEGG R03538

40. hydrogen-carbonate:L-glutamine amido-ligase (ADP-forming, carbamate-phosphorylating) (rxn00414_c0), EC 6.3.5.5
   H2O + 2 ATP + L-Glutamine + H2CO3 -> 2 ADP + Phosphate + L-Glutamate + 2 H+ + Carbamoylphosphate  (cytosol)
   Genes: MCCL_RS04190 and MCCL_RS04185
   KEGG R00575

41. Carbamoyl-phosphate:L-aspartate carbamoyltransferase (rxn01018_c0), EC 2.1.3.2
   L-Aspartate + Carbamoylphosphate -> Phosphate + H+ + N-Carbamoyl-L-aspartate  (cytosol)
   Genes: MCCL_RS04175
   KEGG R01397

42. ATP:cytidine 5'-phosphotransferase (rxn00365_c0), EC 2.7.1.-, 2.7.1.213, 2.7.1.48
   ATP + Cytidine <-> ADP + CMP + H+  (cytosol)
   Genes: MCCL_RS06955
   KEGG R00513

43. Deoxycytidine aminohydrolase (rxn01800_c0), EC 3.5.4.14, 3.5.4.5
   H2O + H+ + Deoxycytidine -> NH3 + Deoxyuridine  (cytosol)
   Genes: MCCL_RS06785
   KEGG R02485

44. deoxyuridine:orthophosphate 2-deoxy-D-ribosyltransferase (rxn01799_c0), EC 2.4.2.1, 2.4.2.23, 2.4.2.3
   Phosphate + Deoxyuridine <-> Uracil + deoxyribose-1-phosphate  (cytosol)
   Genes: (MCCL_RS02385 and MCCL_RS00670) or MCCL_RS10080
   KEGG R02484

45. uracil hydro-lyase (adding D-ribose 5-phosphate;pseudouridine-5'-phosphate-forming) (rxn00776_c0), EC 3.2.-.-, 4.2.1.70
   Uracil + ribose-5-phosphate -> H2O + Pseudouridine 5'-phosphate  (cytosol)
   Genes: (MCCL_RS01165 and MCCL_RS04695) or (MCCL_RS06370 and MCCL_RS04160 and MCCL_RS07905)
   KEGG R01055

46. UMP:diphosphate phospho-alpha-D-ribosyltransferase (rxn00711_c0), EC 2.4.2.9
   Uracil + PRPP -> PPi + H+ + UMP  (cytosol)
   Genes: MCCL_RS04165 and MCCL_RS09930
   KEGG R00966

47. Uridine:phosphate alpha-D-ribosyltransferase (rxn01366_c0), EC 2.4.2.2, 2.4.2.3
   Phosphate + Uridine <-> Uracil + Ribose 1-phosphate  (cytosol)
   Genes: MCCL_RS10080
   KEGG R01876

48. Cytidine:orthophosphate alpha-D-ribosyltransferase (rxn01648_c0), EC 2.4.2.2
   Phosphate + Cytidine <-> Cytosine + Ribose 1-phosphate  (cytosol)
   Genes: MCCL_RS10080
   KEGG R02296

49. Cytidine aminohydrolase (rxn01368_c0), EC 3.5.4.5
   H2O + H+ + Cytidine <-> NH3 + Uridine  (cytosol)
   Genes: MCCL_RS06785
   KEGG R01878

50. ATP:UDP phosphotransferase (rxn00117_c0), EC 2.7.4.6
   ATP + UDP <-> ADP + UTP  (cytosol)
   Genes: MCCL_RS06250
   KEGG R00156

51. UTP:L-glutamine amido-ligase (ADP-forming) (rxn00412_c0), EC 6.3.4.2
   H2O + ATP + L-Glutamine + UTP -> ADP + Phosphate + L-Glutamate + CTP + 2 H+  (cytosol)
   Genes: MCCL_RS10015
   KEGG R00573

52. UTP:cytidine 5'-phosphotransferase (rxn00368_c0), EC 2.7.1.48
   UTP + Cytidine <-> UDP + CMP + H+  (cytosol)
   Genes: MCCL_RS06955
   KEGG R00516